Pathway: Pentose and glucuronate interconversions - Acidiphilium multivorum
KEGG pathway amv00040
Organism: Acidiphilium multivorum (Prokaryotes > Bacteria > Alphaproteobacteria > Acidiphilium)
Derived from the reference map by orthology, which does not show that the pathway is active here.
Only part of this genome's gene assignments is listed here.
Class: Metabolism > Carbohydrate metabolism

[Reactions]
UDP-glucose <=> UDP-glucuronate. UDP-glucose + H2O + 2 NAD+ <=> UDP-glucuronate + 2 NADH + 2 H+ (R00286, EC 1.1.1.22). Catalysed by UDPglucose 6-dehydrogenase: rkpK (ACMV_02350), rkpK (ACMV_13950).
Xylitol <=> D-Xylulose. Xylitol + NAD+ <=> D-Xylulose + NADH + H+ (R01896, EC 1.1.1.14). Catalysed by L-iditol 2-dehydrogenase: gutB (ACMV_17030).
D-Xylulose <=> D-Xylulose 5-phosphate. ATP + D-Xylulose <=> ADP + D-Xylulose 5-phosphate (R01639, EC 2.7.1.17). Catalysed by xylulokinase: xylB (ACMV_05770).
D-Glucose 1-phosphate => UDP-glucose. UTP + D-Glucose 1-phosphate <=> Diphosphate + UDP-glucose (R00289, EC 2.7.7.9). Catalysed by UTP--glucose-1-phosphate uridylyltransferase: ACMV_08650.
D-Fructuronate <=> D-Mannonate. D-Mannonate + NAD+ <=> D-Fructuronate + NADH + H+ (R02454, EC 1.1.1.57). Catalysed by fructuronate reductase: uxuB (ACMV_21000).
D-Mannonate <=> 2-Dehydro-3-deoxy-D-gluconate. D-Mannonate <=> 2-Dehydro-3-deoxy-D-gluconate + H2O (R05606, EC 4.2.1.8). Catalysed by mannonate dehydratase: uxuA (ACMV_20990).
L-Xylulose <=> L-Xylulose 1-phosphate. ATP + L-Xylulose <=> ADP + L-Xylulose 1-phosphate (R01902, EC 2.7.1.5). Catalysed by rhamnulokinase: rhaB (ACMV_33330).
L-Xylulose <=> L-Lyxose (R01906, EC 5.3.1.-). Catalysed by L-rhamnose isomerase / sugar isomerase: rhaI (ACMV_33310).
D-Xylonate <=> 2-Dehydro-3-deoxy-D-xylonate. D-Xylonate <=> 2-Dehydro-3-deoxy-D-xylonate + H2O (R02429, EC 4.2.1.82). Catalysed by xylonate dehydratase: ACMV_01110.
D-Ribulose 5-phosphate <=> D-Xylulose 5-phosphate (R01529, EC 5.1.3.1). Catalysed by ribulose-phosphate 3-epimerase: rpe (ACMV_00220), rpe (ACMV_10860).
D-Ribulose 1-phosphate <=> Glycerone phosphate + Glycolaldehyde (R12696, EC 4.1.2.17). Catalysed by L-fuculose-phosphate aldolase: fucA (ACMV_28980).
